MapMan bin: Vesicle trafficking > post-Golgi trafficking > target membrane fusion > regulation > regulatory protein (VPS45)
Species: Helianthus annuus
Database: MapMan bin assignment (PLAZA 5.0)
Identifier: 22.3.5.2.1
Parent bin: Vesicle trafficking > post-Golgi trafficking > target membrane fusion > regulation

Genes assigned to this bin (1):
- HanXRQChr09g0275251
